Protein modification > phosphorylation > protein serine/threonine phosphatase superfamily > PPM/PP2C Mn/Mg-dependent phosphatase families > clade D phosphatase
Brassica rapa, MapMan bin assignment (PLAZA 5.0)

Identifier: 18.4.25.2.4
Parent bin: Protein modification > phosphorylation > protein serine/threonine phosphatase superfamily > PPM/PP2C Mn/Mg-dependent phosphatase families

Genes assigned to this bin (17):
BraA05t22488Z, BraA03t15293Z, BraA08t33689Z, BraA06t27768Z, BraA09t40261Z, BraA01t03785Z, BraA10t45004Z, BraA03t09471Z, BraA01t02256Z, BraA01t04121Z, BraA03t13155Z, BraA09t39903Z, BraA02t04891Z, BraA10t45332Z, BraA02t04728Z, BraA08t34373Z, BraA04t16199Z
